# PGF
Organism: Canis lupus familiaris

Receptors in cell-cell communication lists:
- FLT1: listed by ConnectomeDB2025; inferred from the human pair; PMID 14684734, 7929268, 9452434
- NRP1: listed by ConnectomeDB2025; inferred from the human pair; PMID 11986311
- NRP2: listed by ConnectomeDB2025; inferred from the human pair; PMID 10748121